Organism: Brassica napus
Source: PlantRegMap
Method: promoter motif matches that lie in conserved elements or pass the FunTFBS conservation filter

Targets with a functional binding site (FunTFBS) (61):
BnaC01g10530D BnaA03g45840D BnaC01g03530D BnaC06g30110D BnaA09g29760D BnaA02g22120D BnaC09g38170D BnaA02g19060D BnaA10g23340D BnaA10g23350D BnaC03g47560D BnaAnng39500D BnaA09g51940D BnaC05g36760D BnaC08g03710D BnaA09g00530D BnaA08g06320D BnaC03g58260D BnaA02g14090D BnaC03g59950D BnaA08g06300D BnaC08g04260D BnaC01g11640D BnaCnng15770D BnaA07g27180D
BnaC03g59490D BnaC02g05060D BnaC03g22660D BnaA01g11780D BNAA07G06800D BnaC01g33680D BnaC03g59940D BnaC01g30930D BnaC08g19040D BnaA04g27380D BnaC07g00320D BnaC07g05560D BnaA09g26130D BnaCnng38280D BnaC07g29460D BnaAnng04710D BnaC04g14180D BnaC03g59960D BnaC08g46100D BnaC01g26430D BnaC08g08980D BnaA08g17690D BnaC07g29230D BnaA03g25160D BnaA01g26330D
BnaC01g02700D BnaC06g04260D BnaC07g10680D BnaA01g10030D BnaA09g08120D BnaC03g50620D BnaA10g23360D BnaAnng18860D BnaCnng33350D BnaC05g19220D BnaCnng51920D

Regulon: BnaA09g32900D targets
